Organism: Kalanchoe marnieriana
Source: PlantRegMap (part 4 of 5)
Method: promoter scan with the factor's binding motif, no further support

Genes with the motif in their promoter, continued:
Kalax.0476s0001, Kalax.0040s0098, Kalax.0157s0066, Kalax.1229s0001, Kalax.0003s0036, Kalax.1207s0007, Kalax.0055s0043, Kalax.0833s0017, Kalax.0574s0031, Kalax.0550s0002, Kalax.0069s0058, Kalax.0218s0017, Kalax.0661s0008, Kalax.0077s0019, Kalax.1092s0005, Kalax.0024s0022, Kalax.0057s0032, Kalax.0002s0260, Kalax.0310s0025, Kalax.0232s0010, Kalax.0104s0036, Kalax.0016s0102, Kalax.0385s0041, Kalax.1282s0004, Kalax.0012s0214,
Kalax.0026s0022, Kalax.0165s0034, Kalax.0493s0031, Kalax.0993s0006, Kalax.0242s0005, Kalax.0036s0090, Kalax.0292s0046, Kalax.0569s0009, Kalax.0225s0007, Kalax.0225s0029, Kalax.0013s0030, Kalax.0946s0015, Kalax.0172s0071, Kalax.0017s0217, Kalax.1612s0004, Kalax.0019s0124, Kalax.0093s0066, Kalax.0036s0103, Kalax.0159s0026, Kalax.0407s0041, Kalax.0045s0039, Kalax.0512s0012, Kalax.1080s0003, Kalax.0077s0074, Kalax.0044s0013,
Kalax.0302s0045, Kalax.0383s0031, Kalax.0154s0035, Kalax.0828s0004, Kalax.0544s0044, Kalax.0104s0103, Kalax.0351s0018, Kalax.0723s0013, Kalax.0399s0026, Kalax.0728s0010, Kalax.0443s0020, Kalax.0831s0014, Kalax.0691s0002, Kalax.0851s0002, Kalax.0754s0013, Kalax.0007s0135, Kalax.1587s0002, Kalax.1649s0001, Kalax.0040s0100, Kalax.0258s0042, Kalax.1437s0003, Kalax.0057s0067, Kalax.0232s0058, Kalax.0157s0044, Kalax.0030s0147,
Kalax.0193s0007, Kalax.0002s0009, Kalax.0394s0037, Kalax.0114s0100, Kalax.0451s0045, Kalax.0565s0018, Kalax.0093s0065, Kalax.0020s0207, Kalax.0293s0022, Kalax.0796s0012, Kalax.0841s0001, Kalax.0001s0033, Kalax.1536s0004, Kalax.0169s0044, Kalax.0020s0155, Kalax.0510s0022, Kalax.0117s0014, Kalax.0297s0051, Kalax.0749s0015, Kalax.0646s0029, Kalax.0141s0042, Kalax.0249s0031, Kalax.0275s0019, Kalax.0441s0021, Kalax.0218s0028,
Kalax.0585s0011, Kalax.0009s0107, Kalax.0049s0138, Kalax.0104s0050, Kalax.0645s0007, Kalax.0031s0047, Kalax.0063s0130, Kalax.0045s0032, Kalax.1058s0003, Kalax.0026s0118, Kalax.0083s0050, Kalax.0602s0004, Kalax.1232s0003, Kalax.0205s0024, Kalax.0208s0018, Kalax.0004s0150, Kalax.0046s0048, Kalax.0039s0131, Kalax.0516s0006, Kalax.0174s0051, Kalax.0012s0195, Kalax.0091s0041, Kalax.0010s0256, Kalax.0480s0017, Kalax.0669s0026,
Kalax.0974s0009, Kalax.0009s0135, Kalax.0073s0024, Kalax.0010s0113, Kalax.0081s0070, Kalax.0131s0025, Kalax.0148s0049, Kalax.0481s0017, Kalax.0231s0030, Kalax.0410s0019, Kalax.0068s0026, Kalax.0168s0024, Kalax.0481s0019, Kalax.0402s0027, Kalax.0789s0013, Kalax.0887s0004, Kalax.0453s0034, Kalax.0316s0018, Kalax.0006s0047, Kalax.0707s0009, Kalax.0812s0009, Kalax.0036s0017, Kalax.0846s0016, Kalax.0040s0051, Kalax.0303s0043,
Kalax.0219s0040, Kalax.1413s0005, Kalax.0232s0007, Kalax.0229s0012, Kalax.1134s0001, Kalax.0150s0014, Kalax.0137s0067, Kalax.0333s0046, Kalax.0468s0030, Kalax.0072s0068, Kalax.0385s0029, Kalax.0449s0027, Kalax.0135s0053, Kalax.0057s0074, Kalax.0781s0022, Kalax.0558s0014, Kalax.0874s0008, Kalax.0273s0012, Kalax.0162s0081, Kalax.1029s0004, Kalax.0277s0061, Kalax.0169s0026, Kalax.0131s0016, Kalax.0081s0027, Kalax.0010s0150,
Kalax.1148s0003, Kalax.0882s0006, Kalax.0660s0031, Kalax.0401s0010, Kalax.0946s0004, Kalax.0001s0163, Kalax.0977s0013, Kalax.0880s0011, Kalax.0124s0026, Kalax.0781s0001, Kalax.0573s0017, Kalax.0982s0006, Kalax.0121s0008, Kalax.0238s0034, Kalax.0216s0023, Kalax.0999s0005, Kalax.0603s0004, Kalax.0773s0024, Kalax.0481s0030, Kalax.0001s0223, Kalax.0095s0014, Kalax.0628s0016, Kalax.0997s0005, Kalax.1428s0003, Kalax.0343s0029,
Kalax.0126s0072, Kalax.0046s0003, Kalax.0250s0033, Kalax.0061s0139, Kalax.0020s0078, Kalax.0005s0297, Kalax.0205s0086, Kalax.0964s0004, Kalax.0485s0034, Kalax.1191s0006, Kalax.0493s0057, Kalax.0582s0010, Kalax.0063s0081, Kalax.0149s0057, Kalax.0543s0015, Kalax.1465s0003, Kalax.0610s0017, Kalax.0785s0007, Kalax.0342s0010, Kalax.0267s0030, Kalax.1611s0001, Kalax.0722s0006, Kalax.0114s0118, Kalax.0677s0004, Kalax.0112s0066,
Kalax.0905s0023, Kalax.0345s0005, Kalax.0596s0004, Kalax.0298s0058, Kalax.0021s0032, Kalax.0329s0007, Kalax.0063s0024, Kalax.0509s0010, Kalax.0052s0097, Kalax.0084s0022, Kalax.0142s0007, Kalax.0343s0011, Kalax.0451s0057, Kalax.0276s0030, Kalax.0008s0048, Kalax.0393s0023, Kalax.1087s0009, Kalax.0007s0012, Kalax.1472s0002, Kalax.0036s0098, Kalax.0184s0019, Kalax.0022s0130, Kalax.1419s0004, Kalax.0853s0005, Kalax.0079s0021,
Kalax.0361s0032, Kalax.0437s0042, Kalax.0150s0036, Kalax.0011s0117, Kalax.0328s0012, Kalax.0336s0006, Kalax.0964s0006, Kalax.0028s0182, Kalax.0037s0022, Kalax.0037s0156, Kalax.0664s0012, Kalax.0192s0053, Kalax.0955s0015, Kalax.0592s0020, Kalax.0192s0022, Kalax.0721s0013, Kalax.0017s0043, Kalax.0703s0008, Kalax.0016s0150, Kalax.0124s0041, Kalax.0931s0002, Kalax.0102s0094, Kalax.0032s0074, Kalax.0162s0060, Kalax.0031s0061,
Kalax.0778s0005, Kalax.0971s0005, Kalax.0277s0035, Kalax.0040s0065, Kalax.0828s0022, Kalax.0691s0008, Kalax.0089s0038, Kalax.0012s0063, Kalax.0770s0003, Kalax.0097s0056, Kalax.0393s0002, Kalax.0023s0104, Kalax.1026s0004, Kalax.0461s0006, Kalax.0441s0047, Kalax.0027s0044, Kalax.0384s0006, Kalax.0127s0053, Kalax.0554s0026, Kalax.0710s0017, Kalax.1156s0007, Kalax.0653s0003, Kalax.0336s0021, Kalax.0018s0065, Kalax.0846s0011,
Kalax.0300s0038, Kalax.0273s0003, Kalax.0034s0098, Kalax.1131s0004, Kalax.0439s0025, Kalax.0105s0045, Kalax.0019s0120, Kalax.0163s0006, Kalax.0067s0115, Kalax.0267s0058, Kalax.0462s0028, Kalax.0831s0009, Kalax.1153s0018, Kalax.0064s0055, Kalax.0518s0011, Kalax.0233s0033, Kalax.0132s0040, Kalax.1023s0005, Kalax.1177s0004, Kalax.0063s0037, Kalax.1308s0002, Kalax.0143s0043, Kalax.0206s0048, Kalax.1729s0002, Kalax.0270s0026,
Kalax.0085s0100, Kalax.0731s0007, Kalax.0044s0116, Kalax.0632s0009, Kalax.0421s0023, Kalax.0708s0001, Kalax.0776s0013, Kalax.0114s0101, Kalax.0146s0054, Kalax.0430s0009, Kalax.0091s0011, Kalax.0268s0010, Kalax.0166s0045, Kalax.0982s0005, Kalax.0019s0154, Kalax.0261s0021, Kalax.0592s0017, Kalax.0275s0038, Kalax.0081s0097, Kalax.0150s0077, Kalax.0201s0011, Kalax.0274s0016, Kalax.1276s0001, Kalax.0071s0070, Kalax.0644s0018,
Kalax.0418s0027, Kalax.0064s0003, Kalax.0056s0024, Kalax.0448s0006, Kalax.0579s0022, Kalax.0088s0015, Kalax.1254s0004, Kalax.0084s0045, Kalax.0027s0087, Kalax.0089s0043, Kalax.0207s0027, Kalax.0067s0020, Kalax.1041s0001, Kalax.0124s0009, Kalax.0016s0238, Kalax.0576s0015, Kalax.0182s0001, Kalax.0011s0104, Kalax.0198s0013, Kalax.0116s0004, Kalax.0077s0037, Kalax.0092s0002, Kalax.0140s0063, Kalax.1314s0008, Kalax.0808s0003,
Kalax.0021s0146, Kalax.0248s0023, Kalax.0056s0102, Kalax.0244s0018, Kalax.0012s0010, Kalax.0004s0001, Kalax.0117s0054, Kalax.0267s0006, Kalax.0238s0053, Kalax.0162s0074, Kalax.0182s0077, Kalax.0136s0004, Kalax.0053s0148, Kalax.0270s0018, Kalax.0310s0048, Kalax.0117s0068, Kalax.0279s0009, Kalax.0180s0004, Kalax.0163s0015, Kalax.0109s0018, Kalax.0011s0110, Kalax.0381s0025, Kalax.0012s0086, Kalax.0057s0097, Kalax.1658s0001,
Kalax.0177s0059, Kalax.0043s0112, Kalax.0943s0003, Kalax.0127s0029, Kalax.0293s0024, Kalax.0042s0147, Kalax.0305s0019, Kalax.0201s0034, Kalax.0095s0020, Kalax.0012s0089, Kalax.0349s0014, Kalax.0182s0033, Kalax.0128s0018, Kalax.0243s0015, Kalax.0300s0004, Kalax.0526s0019, Kalax.0964s0003, Kalax.0037s0095, Kalax.0266s0005, Kalax.0638s0014, Kalax.0204s0072, Kalax.0573s0010, Kalax.0326s0019, Kalax.0013s0186, Kalax.0004s0254,
Kalax.0018s0116, Kalax.0007s0178, Kalax.0204s0007, Kalax.0168s0006, Kalax.0709s0021, Kalax.0408s0017, Kalax.0221s0022, Kalax.1326s0006, Kalax.0478s0037, Kalax.0365s0006, Kalax.0316s0023, Kalax.0269s0004, Kalax.0895s0002, Kalax.0008s0033, Kalax.0014s0192, Kalax.0115s0069, Kalax.0238s0073, Kalax.0029s0111, Kalax.0003s0227, Kalax.0345s0004, Kalax.0164s0061, Kalax.0360s0019, Kalax.0058s0121, Kalax.0947s0005, Kalax.0490s0017,
Kalax.0131s0041, Kalax.1069s0006, Kalax.0116s0017, Kalax.0385s0013, Kalax.0506s0016, Kalax.0105s0031, Kalax.0057s0123, Kalax.0178s0092, Kalax.0446s0007, Kalax.0292s0033, Kalax.0558s0015, Kalax.0831s0006, Kalax.0596s0012, Kalax.0159s0041, Kalax.0256s0001, Kalax.0227s0058, Kalax.0112s0037, Kalax.0174s0028, Kalax.0634s0026, Kalax.0856s0013, Kalax.0793s0007, Kalax.0004s0025, Kalax.0560s0004, Kalax.0022s0189, Kalax.0013s0133,
Kalax.0072s0034, Kalax.0341s0057, Kalax.0056s0135, Kalax.0099s0041, Kalax.0456s0005, Kalax.0414s0038, Kalax.0072s0052, Kalax.0028s0173, Kalax.0205s0008, Kalax.0566s0002, Kalax.0329s0051, Kalax.0752s0004, Kalax.1114s0004, Kalax.0052s0001, Kalax.0943s0013, Kalax.1047s0003, Kalax.0622s0028, Kalax.0012s0210, Kalax.0732s0013, Kalax.0268s0046, Kalax.1343s0005, Kalax.0045s0155, Kalax.0710s0008, Kalax.0041s0009, Kalax.0045s0089,
Kalax.0644s0006, Kalax.0200s0012, Kalax.0014s0152, Kalax.0781s0003, Kalax.0529s0032, Kalax.0319s0018, Kalax.0605s0012, Kalax.0032s0094, Kalax.0399s0032, Kalax.0158s0037, Kalax.0054s0118, Kalax.0045s0069, Kalax.0899s0015, Kalax.0154s0036, Kalax.0136s0085, Kalax.0741s0014, Kalax.1099s0010, Kalax.0677s0002, Kalax.0201s0032, Kalax.0012s0186, Kalax.0541s0021, Kalax.0545s0016, Kalax.0024s0113, Kalax.0003s0112, Kalax.0100s0046,
Kalax.0089s0059, Kalax.0427s0009, Kalax.0252s0037, Kalax.0402s0042, Kalax.0628s0015, Kalax.0670s0019, Kalax.0757s0010, Kalax.1298s0005, Kalax.0068s0005, Kalax.0268s0007, Kalax.1404s0002, Kalax.0233s0053, Kalax.0196s0044, Kalax.0267s0028, Kalax.0055s0034, Kalax.0731s0008, Kalax.0079s0065, Kalax.0139s0075, Kalax.0029s0167, Kalax.0605s0033, Kalax.0674s0004, Kalax.0043s0005, Kalax.0039s0159, Kalax.0020s0074, Kalax.0761s0008,
Kalax.0719s0004, Kalax.0579s0026, Kalax.0196s0095, Kalax.0990s0012, Kalax.0160s0018, Kalax.0054s0008, Kalax.0354s0035, Kalax.0230s0001, Kalax.0006s0032, Kalax.0810s0026, Kalax.1026s0002, Kalax.0515s0022, Kalax.0638s0021, Kalax.0238s0075, Kalax.0013s0160, Kalax.0249s0014, Kalax.1224s0005, Kalax.0302s0022, Kalax.0259s0027, Kalax.0518s0024, Kalax.0275s0054, Kalax.0036s0067, Kalax.0042s0067, Kalax.0001s0227, Kalax.0262s0055,
Kalax.0084s0017, Kalax.0072s0098, Kalax.0177s0040, Kalax.0156s0055, Kalax.0002s0161, Kalax.0388s0029, Kalax.0588s0020, Kalax.0031s0105, Kalax.0042s0111, Kalax.0632s0001, Kalax.0589s0001, Kalax.0596s0029, Kalax.0274s0031, Kalax.0047s0011, Kalax.0034s0158, Kalax.0598s0018, Kalax.0828s0003, Kalax.0199s0030, Kalax.0582s0005, Kalax.0381s0013, Kalax.0002s0024, Kalax.0300s0007, Kalax.0398s0005, Kalax.0262s0058, Kalax.0255s0014,
Kalax.0568s0012, Kalax.0546s0001, Kalax.0182s0007, Kalax.0026s0057, Kalax.0544s0024, Kalax.0082s0048, Kalax.0002s0289, Kalax.0441s0024, Kalax.0155s0058, Kalax.0514s0026, Kalax.0011s0039, Kalax.0564s0020, Kalax.0012s0250, Kalax.1300s0007, Kalax.0152s0073, Kalax.1576s0002, Kalax.0088s0036, Kalax.0025s0122, Kalax.0127s0042, Kalax.0114s0037, Kalax.0773s0006, Kalax.0005s0108, Kalax.0053s0024, Kalax.0073s0095, Kalax.0584s0014,
Kalax.0122s0019, Kalax.0264s0027, Kalax.0347s0026, Kalax.1043s0001, Kalax.0423s0027, Kalax.0793s0005, Kalax.0075s0055, Kalax.0047s0026, Kalax.0555s0022, Kalax.0276s0041, Kalax.0254s0010, Kalax.0100s0010, Kalax.0412s0011, Kalax.0200s0016, Kalax.0238s0028, Kalax.1161s0001, Kalax.0283s0032, Kalax.0328s0044, Kalax.0481s0004, Kalax.0961s0002, Kalax.0104s0063, Kalax.0636s0019, Kalax.0442s0001, Kalax.0569s0004, Kalax.0119s0037,
Kalax.0179s0023, Kalax.0994s0012, Kalax.0109s0004, Kalax.0665s0007, Kalax.1175s0001, Kalax.0126s0071, Kalax.0164s0010, Kalax.0008s0118, Kalax.0552s0019, Kalax.0031s0015, Kalax.1129s0006, Kalax.0035s0096, Kalax.0015s0124, Kalax.0107s0049, Kalax.0578s0018, Kalax.0061s0061, Kalax.0106s0038, Kalax.0766s0008, Kalax.0099s0047, Kalax.0101s0048, Kalax.0670s0023, Kalax.0195s0032, Kalax.0034s0047, Kalax.0393s0032, Kalax.0277s0031,
Kalax.0751s0017, Kalax.0196s0019, Kalax.0708s0014, Kalax.1186s0009, Kalax.0666s0005, Kalax.0292s0040, Kalax.0143s0005, Kalax.0379s0029, Kalax.0569s0005, Kalax.0039s0020, Kalax.0413s0025, Kalax.1254s0001, Kalax.0225s0063, Kalax.0034s0030, Kalax.0062s0083, Kalax.0097s0076, Kalax.0004s0238, Kalax.0183s0018, Kalax.0586s0024, Kalax.0058s0027, Kalax.0163s0012, Kalax.0027s0154, Kalax.0621s0009, Kalax.0885s0008, Kalax.0757s0012,
Kalax.0124s0042, Kalax.0421s0034, Kalax.0284s0016, Kalax.0853s0004, Kalax.0605s0014, Kalax.0568s0038, Kalax.0277s0008, Kalax.0091s0115, Kalax.0273s0051, Kalax.0104s0089, Kalax.0031s0126, Kalax.0224s0043, Kalax.0153s0014, Kalax.0820s0009, Kalax.0085s0034, Kalax.0028s0184, Kalax.0058s0029, Kalax.0691s0007, Kalax.0632s0013, Kalax.0052s0108, Kalax.0263s0059, Kalax.0058s0055, Kalax.0009s0172, Kalax.0099s0070, Kalax.0183s0049,
Kalax.0027s0159, Kalax.0290s0012, Kalax.0536s0033, Kalax.0039s0066, Kalax.0364s0004, Kalax.0053s0133, Kalax.0084s0087, Kalax.0152s0012, Kalax.0982s0010, Kalax.0352s0009, Kalax.0875s0005, Kalax.0344s0009, Kalax.0150s0046, Kalax.1726s0002, Kalax.0441s0029, Kalax.0508s0006, Kalax.0740s0010, Kalax.0441s0042, Kalax.0078s0014, Kalax.1020s0005, Kalax.0217s0013, Kalax.0028s0023, Kalax.0354s0031, Kalax.0357s0019, Kalax.0279s0054,
Kalax.0170s0036, Kalax.0065s0107, Kalax.0233s0039, Kalax.0003s0253, Kalax.0391s0015, Kalax.0292s0017, Kalax.0074s0004, Kalax.0079s0003, Kalax.0016s0060, Kalax.0136s0007, Kalax.1084s0006, Kalax.0015s0122, Kalax.0523s0020, Kalax.0299s0018, Kalax.1083s0001, Kalax.0031s0082, Kalax.0758s0004, Kalax.0254s0028, Kalax.0277s0064, Kalax.0084s0103, Kalax.0922s0003, Kalax.0677s0019, Kalax.0107s0034, Kalax.0917s0012, Kalax.1263s0001,
Kalax.0351s0049, Kalax.0006s0157, Kalax.0497s0028, Kalax.0044s0036, Kalax.0007s0195, Kalax.0747s0024, Kalax.0433s0014, Kalax.0034s0114, Kalax.0291s0031, Kalax.0059s0073, Kalax.1379s0006, Kalax.0566s0016, Kalax.0057s0026, Kalax.0044s0023, Kalax.0158s0075, Kalax.0361s0039, Kalax.0008s0021, Kalax.0464s0011, Kalax.0887s0006, Kalax.0545s0020, Kalax.0931s0001, Kalax.0554s0003, Kalax.0024s0067, Kalax.0006s0058, Kalax.0191s0018,
Kalax.0825s0007, Kalax.0631s0006, Kalax.0037s0106, Kalax.0337s0029, Kalax.0586s0002, Kalax.1129s0005, Kalax.0203s0009, Kalax.0097s0026, Kalax.0229s0015, Kalax.1041s0012, Kalax.0142s0037, Kalax.0018s0046, Kalax.0103s0071, Kalax.0375s0050, Kalax.0381s0001, Kalax.0081s0090, Kalax.0324s0005, Kalax.0052s0126, Kalax.0002s0153, Kalax.0097s0066, Kalax.0012s0203, Kalax.0066s0034, Kalax.0060s0011, Kalax.0711s0010, Kalax.0284s0040,
Kalax.0166s0013, Kalax.0020s0187, Kalax.1181s0003, Kalax.0210s0036, Kalax.0028s0097, Kalax.0093s0050, Kalax.1549s0001, Kalax.0001s0045, Kalax.0092s0037, Kalax.0119s0011, Kalax.0177s0009, Kalax.0977s0003, Kalax.0040s0047, Kalax.0009s0280, Kalax.0018s0024, Kalax.0365s0030, Kalax.0144s0025, Kalax.0093s0070, Kalax.0137s0035, Kalax.0144s0051, Kalax.0015s0010, Kalax.1321s0005, Kalax.0078s0067, Kalax.0091s0057, Kalax.0076s0024,
Kalax.0505s0013, Kalax.1281s0005, Kalax.0368s0039, Kalax.0039s0078, Kalax.0031s0020, Kalax.0983s0005, Kalax.0099s0043, Kalax.0005s0154, Kalax.0302s0014, Kalax.0042s0156, Kalax.0283s0049, Kalax.0393s0036, Kalax.0677s0021, Kalax.0056s0075, Kalax.0307s0039, Kalax.0395s0021, Kalax.0669s0006, Kalax.0738s0004, Kalax.0022s0170, Kalax.0010s0188, Kalax.0756s0008, Kalax.0034s0165, Kalax.1176s0005, Kalax.0965s0006, Kalax.0740s0014,
Kalax.0220s0030, Kalax.0477s0005, Kalax.0064s0083, Kalax.0558s0003, Kalax.0132s0035, Kalax.0566s0025, Kalax.0050s0106, Kalax.0537s0017, Kalax.0672s0020, Kalax.0496s0040, Kalax.0061s0096, Kalax.0086s0104, Kalax.0402s0031, Kalax.0575s0023, Kalax.0512s0028, Kalax.0124s0073, Kalax.0647s0014, Kalax.0055s0074, Kalax.0072s0094, Kalax.0388s0016, Kalax.0731s0006, Kalax.0122s0059, Kalax.0653s0028, Kalax.0657s0001, Kalax.0027s0129,
Kalax.0039s0095, Kalax.0112s0095, Kalax.1401s0003, Kalax.0401s0006, Kalax.0771s0012, Kalax.0847s0002, Kalax.0454s0020, Kalax.0168s0013, Kalax.0601s0019, Kalax.0022s0141, Kalax.0023s0064, Kalax.0132s0039, Kalax.0307s0043, Kalax.0802s0004, Kalax.0034s0150, Kalax.1603s0001, Kalax.0241s0041, Kalax.0041s0088, Kalax.0320s0012, Kalax.0278s0033, Kalax.0053s0068, Kalax.0464s0020, Kalax.0164s0069, Kalax.0304s0036, Kalax.0575s0015,
Kalax.0176s0022, Kalax.0332s0015, Kalax.0034s0151, Kalax.0013s0228, Kalax.0191s0006, Kalax.1218s0008, Kalax.0124s0069, Kalax.0025s0005, Kalax.0042s0143, Kalax.1046s0014, Kalax.0039s0040, Kalax.0813s0009, Kalax.0054s0019, Kalax.0512s0031, Kalax.0707s0011, Kalax.0174s0013, Kalax.0315s0015, Kalax.0034s0154, Kalax.0002s0295, Kalax.0106s0042, Kalax.0218s0023, Kalax.0173s0054, Kalax.0928s0020, Kalax.0902s0004, Kalax.0670s0025,
Kalax.0040s0078, Kalax.0018s0183, Kalax.0030s0010, Kalax.0073s0022, Kalax.1472s0008, Kalax.0092s0098, Kalax.0847s0007, Kalax.0174s0016, Kalax.0436s0013, Kalax.0377s0012, Kalax.0337s0008, Kalax.0017s0215, Kalax.0815s0006, Kalax.0005s0197, Kalax.0030s0130, Kalax.0100s0099, Kalax.0750s0008, Kalax.0135s0018, Kalax.0131s0015, Kalax.0058s0075, Kalax.0013s0059, Kalax.0130s0025, Kalax.0485s0031, Kalax.0441s0023, Kalax.0006s0273,
Kalax.0004s0108, Kalax.0993s0002, Kalax.0083s0053, Kalax.0870s0002, Kalax.0122s0042, Kalax.0032s0127, Kalax.0757s0019, Kalax.0750s0007, Kalax.0441s0049, Kalax.0342s0014, Kalax.0261s0036, Kalax.0012s0261, Kalax.0005s0152, Kalax.0333s0007, Kalax.0010s0019, Kalax.0045s0131, Kalax.0145s0043, Kalax.0406s0018, Kalax.0043s0007, Kalax.1055s0008, Kalax.0077s0057, Kalax.0380s0025, Kalax.0592s0003, Kalax.0064s0087, Kalax.0592s0021,
Kalax.1221s0002, Kalax.0403s0008, Kalax.0539s0008, Kalax.0049s0095, Kalax.0037s0040, Kalax.0403s0020, Kalax.0701s0013, Kalax.0030s0127, Kalax.0138s0042, Kalax.0089s0022, Kalax.0018s0153, Kalax.1399s0007, Kalax.0222s0038, Kalax.0276s0018, Kalax.0494s0020, Kalax.0070s0055, Kalax.0870s0017, Kalax.0243s0017, Kalax.0066s0088, Kalax.0067s0098, Kalax.0411s0024, Kalax.0752s0010, Kalax.1102s0008, Kalax.1296s0003, Kalax.0036s0133,
Kalax.0022s0019, Kalax.0034s0112, Kalax.0283s0031, Kalax.0290s0003, Kalax.0066s0072, Kalax.0311s0036, Kalax.0181s0074, Kalax.0335s0006, Kalax.0164s0092, Kalax.0002s0124, Kalax.0315s0034, Kalax.0285s0045, Kalax.0121s0043, Kalax.0057s0095, Kalax.0115s0061, Kalax.0067s0050, Kalax.0054s0054, Kalax.0680s0002, Kalax.0005s0267, Kalax.0606s0005, Kalax.0001s0087, Kalax.0668s0014, Kalax.0516s0026, Kalax.0510s0005, Kalax.0052s0125,
Kalax.0030s0045, Kalax.0014s0196, Kalax.0304s0047, Kalax.0377s0006, Kalax.0935s0011, Kalax.0246s0019, Kalax.0350s0010, Kalax.0200s0013, Kalax.0105s0079, Kalax.0031s0117, Kalax.0209s0023, Kalax.0396s0043, Kalax.0008s0002, Kalax.0132s0091, Kalax.1322s0003, Kalax.0008s0199, Kalax.0330s0040, Kalax.0461s0013, Kalax.0846s0008, Kalax.0857s0004, Kalax.0483s0026, Kalax.0602s0012, Kalax.0556s0017, Kalax.0067s0007, Kalax.0875s0012,
Kalax.0105s0032, Kalax.0140s0026, Kalax.0346s0012, Kalax.0580s0017, Kalax.0564s0007, Kalax.0063s0108, Kalax.0600s0018, Kalax.0429s0014, Kalax.0053s0101, Kalax.0119s0062, Kalax.0027s0125, Kalax.0747s0008, Kalax.0160s0055, Kalax.0467s0012, Kalax.0239s0039, Kalax.0392s0002, Kalax.0764s0009, Kalax.0249s0040, Kalax.0070s0070, Kalax.0132s0001, Kalax.0503s0019, Kalax.0029s0086, Kalax.0034s0058, Kalax.0881s0013, Kalax.0445s0050,
Kalax.0007s0220, Kalax.0311s0046, Kalax.0147s0009, Kalax.0366s0022, Kalax.0368s0010, Kalax.0710s0024, Kalax.0558s0010, Kalax.0065s0010, Kalax.0296s0021, Kalax.0107s0025, Kalax.0793s0017, Kalax.0107s0007, Kalax.0041s0142, Kalax.0055s0053, Kalax.0019s0064, Kalax.0091s0090, Kalax.0032s0098, Kalax.0152s0019, Kalax.0017s0039, Kalax.0017s0157, Kalax.0069s0097, Kalax.0003s0153, Kalax.0407s0015, Kalax.0667s0023, Kalax.0228s0002,
Kalax.0049s0139, Kalax.0079s0077, Kalax.0603s0005, Kalax.0261s0031, Kalax.1112s0006, Kalax.0174s0017, Kalax.0878s0011, Kalax.0676s0004, Kalax.1362s0008, Kalax.0106s0030, Kalax.0012s0164, Kalax.0022s0116, Kalax.0103s0001, Kalax.0434s0028, Kalax.0319s0015, Kalax.0193s0046, Kalax.0115s0022, Kalax.0298s0072, Kalax.0364s0024, Kalax.0610s0028, Kalax.0118s0025, Kalax.1209s0005, Kalax.0322s0001, Kalax.1043s0016, Kalax.1543s0003,
Kalax.1434s0007, Kalax.0292s0006, Kalax.0021s0073, Kalax.0580s0020, Kalax.0062s0025, Kalax.1028s0010, Kalax.1699s0002, Kalax.0011s0042, Kalax.0073s0050, Kalax.0142s0027, Kalax.0131s0052, Kalax.0043s0012, Kalax.0177s0087, Kalax.0017s0082, Kalax.0321s0007, Kalax.0035s0137, Kalax.0733s0011, Kalax.0253s0026, Kalax.0812s0012, Kalax.0067s0052, Kalax.0991s0006, Kalax.0227s0035, Kalax.0493s0023, Kalax.0035s0106, Kalax.0035s0081,
Kalax.0390s0004, Kalax.1479s0002, Kalax.0222s0024, Kalax.0314s0032, Kalax.1251s0007, Kalax.0154s0002, Kalax.0048s0084, Kalax.0267s0007, Kalax.0054s0023, Kalax.0077s0085, Kalax.0695s0007, Kalax.0249s0022, Kalax.0228s0037, Kalax.0387s0055, Kalax.1153s0007, Kalax.0262s0051, Kalax.1023s0009, Kalax.0443s0024, Kalax.0017s0184, Kalax.0555s0030, Kalax.0104s0104, Kalax.0341s0056, Kalax.0704s0019, Kalax.0621s0001, Kalax.0017s0158,
Kalax.0785s0023, Kalax.0394s0034, Kalax.0090s0021, Kalax.0075s0006, Kalax.1278s0003, Kalax.0218s0076, Kalax.0497s0021, Kalax.0968s0007, Kalax.1007s0014, Kalax.0154s0061, Kalax.0148s0025, Kalax.0210s0003, Kalax.0263s0014, Kalax.0045s0093, Kalax.0026s0102, Kalax.0177s0067, Kalax.0256s0041, Kalax.1454s0003, Kalax.0677s0006, Kalax.0140s0078, Kalax.1712s0002, Kalax.0084s0091, Kalax.0745s0007, Kalax.0815s0009, Kalax.0060s0042,
Kalax.0088s0018, Kalax.0032s0045, Kalax.0414s0033, Kalax.0396s0046, Kalax.0105s0055, Kalax.0030s0139, Kalax.0237s0049, Kalax.0001s0028, Kalax.0010s0261, Kalax.0835s0002, Kalax.0019s0162, Kalax.0003s0024, Kalax.0189s0035, Kalax.0025s0091, Kalax.0706s0013, Kalax.0031s0010, Kalax.0049s0069, Kalax.1454s0004, Kalax.0002s0150, Kalax.0930s0007, Kalax.0224s0030, Kalax.0084s0099, Kalax.0359s0007, Kalax.0761s0003, Kalax.0904s0001,
Kalax.0546s0008, Kalax.0196s0063, Kalax.0019s0056, Kalax.0568s0036, Kalax.0035s0098, Kalax.0001s0092, Kalax.0371s0031, Kalax.0082s0070, Kalax.0027s0147, Kalax.1910s0001, Kalax.0672s0017, Kalax.0047s0110, Kalax.0105s0054, Kalax.0054s0041, Kalax.0836s0014, Kalax.0036s0003, Kalax.0064s0024, Kalax.0070s0074, Kalax.0877s0007, Kalax.0862s0010, Kalax.0725s0009, Kalax.0164s0075, Kalax.0618s0010, Kalax.1115s0005, Kalax.0010s0013,
Kalax.0051s0011, Kalax.1193s0006, Kalax.0198s0021, Kalax.0011s0095, Kalax.0132s0092, Kalax.0325s0006, Kalax.0013s0034, Kalax.0047s0054, Kalax.0244s0019, Kalax.0017s0127, Kalax.0034s0152, Kalax.0833s0016, Kalax.0032s0089, Kalax.0189s0072, Kalax.0252s0021, Kalax.0349s0043, Kalax.0016s0249, Kalax.0682s0016, Kalax.0620s0005, Kalax.0342s0022, Kalax.0008s0151, Kalax.0720s0005, Kalax.1138s0001, Kalax.0029s0032, Kalax.0917s0011,
Kalax.0007s0029, Kalax.0158s0039, Kalax.0058s0093, Kalax.0073s0001, Kalax.1191s0009, Kalax.0034s0146, Kalax.0236s0061, Kalax.0252s0042, Kalax.1343s0006, Kalax.1142s0009, Kalax.0603s0017, Kalax.0370s0005, Kalax.0016s0188, Kalax.0451s0024, Kalax.0445s0015, Kalax.0483s0017, Kalax.1194s0003, Kalax.0034s0113, Kalax.1287s0004, Kalax.0091s0083, Kalax.0022s0127, Kalax.0301s0006, Kalax.0583s0012, Kalax.0464s0038, Kalax.0609s0003,
Kalax.0034s0194, Kalax.0296s0046, Kalax.0028s0203, Kalax.0006s0184, Kalax.0012s0206, Kalax.0226s0009, Kalax.0010s0034, Kalax.0489s0001, Kalax.0205s0009, Kalax.0102s0078, Kalax.0166s0074, Kalax.0330s0013, Kalax.0179s0042, Kalax.0023s0027, Kalax.0015s0182, Kalax.0106s0007, Kalax.0731s0018, Kalax.1329s0006, Kalax.0016s0009, Kalax.0539s0019, Kalax.0415s0032, Kalax.0356s0039, Kalax.0400s0025, Kalax.0228s0001, Kalax.0175s0041,
Kalax.0741s0008, Kalax.0420s0053, Kalax.0101s0034, Kalax.0179s0001, Kalax.0073s0060, Kalax.0364s0005, Kalax.0064s0050, Kalax.0015s0016, Kalax.0262s0030, Kalax.0181s0028, Kalax.0009s0192, Kalax.0659s0010, Kalax.0286s0029, Kalax.0273s0054, Kalax.0398s0027, Kalax.0377s0031, Kalax.0492s0008, Kalax.0509s0022, Kalax.0155s0029, Kalax.0395s0018, Kalax.0132s0069, Kalax.0258s0079, Kalax.0287s0012, Kalax.0661s0032, Kalax.0017s0173,
Kalax.0016s0091, Kalax.0665s0001, Kalax.0039s0012, Kalax.0071s0051, Kalax.1078s0007, Kalax.0230s0048, Kalax.0530s0020, Kalax.0502s0006, Kalax.0232s0013, Kalax.0016s0036, Kalax.0208s0046, Kalax.0063s0140, Kalax.0117s0044, Kalax.0053s0089, Kalax.0114s0012, Kalax.0104s0088, Kalax.0010s0003, Kalax.0066s0036, Kalax.0037s0021, Kalax.0156s0015, Kalax.0302s0031, Kalax.0939s0007, Kalax.0022s0080, Kalax.0137s0082, Kalax.0152s0082,
Kalax.1150s0010, Kalax.0016s0038, Kalax.0028s0140, Kalax.0006s0160, Kalax.1017s0013, Kalax.0279s0022, Kalax.1101s0010, Kalax.0047s0036, Kalax.0061s0076, Kalax.0004s0164, Kalax.0445s0034, Kalax.0005s0184, Kalax.0530s0016, Kalax.0066s0089, Kalax.0085s0117, Kalax.0048s0016, Kalax.0947s0011, Kalax.0538s0010, Kalax.0261s0005, Kalax.0686s0005, Kalax.0402s0008, Kalax.0098s0029, Kalax.0407s0033, Kalax.1536s0002, Kalax.0856s0001,
Kalax.0060s0125, Kalax.0016s0134, Kalax.0084s0049, Kalax.0093s0004, Kalax.0360s0039, Kalax.0224s0042, Kalax.0023s0023, Kalax.0048s0095, Kalax.0392s0003, Kalax.0696s0009, Kalax.0263s0007, Kalax.0239s0033, Kalax.0063s0052, Kalax.0618s0019, Kalax.0402s0038, Kalax.0039s0079, Kalax.0563s0010, Kalax.0009s0148, Kalax.0375s0052, Kalax.0010s0105, Kalax.0200s0006, Kalax.1479s0003, Kalax.0640s0017, Kalax.0065s0087, Kalax.1257s0003,
Kalax.0111s0058, Kalax.0642s0010, Kalax.0419s0028, Kalax.0224s0025, Kalax.0848s0002, Kalax.0441s0035, Kalax.0002s0241, Kalax.0198s0032, Kalax.0216s0010, Kalax.0002s0292, Kalax.0117s0091, Kalax.0062s0043, Kalax.0578s0005, Kalax.0056s0103, Kalax.0560s0012, Kalax.1676s0003, Kalax.0621s0010, Kalax.0007s0030, Kalax.0032s0154, Kalax.0181s0071, Kalax.0670s0020, Kalax.1063s0010, Kalax.0034s0063, Kalax.0015s0029, Kalax.0693s0006,
Kalax.0149s0051, Kalax.0262s0061, Kalax.0130s0074, Kalax.0327s0039, Kalax.0028s0121, Kalax.0442s0007, Kalax.0049s0026, Kalax.0051s0093, Kalax.0843s0001, Kalax.0544s0029, Kalax.0541s0039, Kalax.0074s0010, Kalax.0627s0013, Kalax.0009s0079, Kalax.1437s0002, Kalax.0207s0035, Kalax.0657s0010, Kalax.0019s0007, Kalax.0481s0022, Kalax.0240s0023, Kalax.0043s0132, Kalax.0433s0023, Kalax.0137s0076, Kalax.0141s0015, Kalax.0146s0083,
Kalax.0020s0098, Kalax.1251s0008, Kalax.0233s0031, Kalax.0076s0062, Kalax.0444s0029, Kalax.0615s0002, Kalax.0013s0200, Kalax.0096s0019, Kalax.0665s0015, Kalax.0012s0039, Kalax.0757s0020, Kalax.0021s0010, Kalax.0046s0038, Kalax.0643s0025, Kalax.0631s0003, Kalax.0658s0017, Kalax.0025s0065, Kalax.0042s0100, Kalax.0588s0013, Kalax.0095s0022, Kalax.0132s0074, Kalax.0196s0018, Kalax.0233s0022, Kalax.0209s0019, Kalax.0008s0183,
Kalax.0019s0060, Kalax.0103s0058, Kalax.0187s0066, Kalax.0258s0061, Kalax.0579s0016, Kalax.0308s0034, Kalax.0150s0040, Kalax.0118s0057, Kalax.0195s0014, Kalax.0228s0014, Kalax.0034s0147, Kalax.0004s0189, Kalax.0585s0008, Kalax.0006s0018, Kalax.0354s0011, Kalax.0286s0025, Kalax.0561s0007, Kalax.0069s0020, Kalax.0066s0037, Kalax.0804s0014, Kalax.0024s0186, Kalax.0076s0044, Kalax.0128s0012, Kalax.0074s0042, Kalax.0193s0055,
Kalax.0745s0019, Kalax.0622s0011, Kalax.0117s0092, Kalax.1864s0001, Kalax.0105s0013, Kalax.0201s0040, Kalax.0947s0013, Kalax.0087s0005, Kalax.1403s0003, Kalax.1092s0004, Kalax.0202s0030, Kalax.0068s0106, Kalax.1587s0003, Kalax.0045s0066, Kalax.0463s0001, Kalax.1137s0001, Kalax.0287s0034, Kalax.0679s0017, Kalax.0332s0006, Kalax.1217s0001, Kalax.0071s0021, Kalax.0406s0007, Kalax.0614s0018, Kalax.0410s0004, Kalax.0006s0269

Regulon: Kalax.0224s0039 targets
